# Alanine, aspartate and glutamate metabolism - Bacteroides caecimuris
KEGG pathway bcae00250
Organism: Bacteroides caecimuris (Prokaryotes > Bacteria > Bacteroidota > Bacteroides)
The steps and any description are KEGG's general ones. This genome's genes are matched to them by orthology.
Only part of this genome's gene assignments is listed here.
Class: Metabolism > Amino acid metabolism

## Reactions
  L-Glutamate <=> Ammonia + 2-Oxoglutarate. L-Glutamate + NADP+ + H2O <=> 2-Oxoglutarate + Ammonia + NADPH + H+ (R00248, EC 1.4.1.13, 1.4.1.4). Catalysed by glutamate dehydrogenase (NADP+): A4V03_13125, A4V03_13235; glutamate synthase (NADPH) large chain: A4V03_10155; glutamate synthase (NADPH) small chain: A4V03_02875, A4V03_10160.
  L-Glutamine + 2-Oxoglutarate => L-Glutamate. 2 L-Glutamate + NADP+ <=> L-Glutamine + 2-Oxoglutarate + NADPH + H+ (R00114, EC 1.4.1.13). Catalysed by glutamate synthase (NADPH) large chain: A4V03_10155; glutamate synthase (NADPH) small chain: A4V03_02875, A4V03_10160.
  L-Glutamate => L-Glutamine. ATP + L-Glutamate + Ammonia <=> ADP + Orthophosphate + L-Glutamine (R00253, EC 6.3.1.2). Catalysed by glutamine synthetase: A4V03_03050, A4V03_10200.
  L-Glutamine => Ammonia + L-Glutamate. L-Glutamine + H2O <=> L-Glutamate + Ammonia (R00256, EC 3.5.1.2, 6.3.5.5). Catalysed by glutaminase: A4V03_15770; carbamoyl-phosphate synthase large subunit: A4V03_01325, A4V03_10135; carbamoyl-phosphate synthase small subunit: A4V03_10140.
  L-Glutamine => Carbamoyl phosphate. 2 ATP + L-Glutamine + HCO3- + H2O <=> 2 ADP + Orthophosphate + L-Glutamate + Carbamoyl phosphate (R00575, EC 6.3.5.5). Catalysed by carbamoyl-phosphate synthase large subunit: A4V03_01325, A4V03_10135; carbamoyl-phosphate synthase small subunit: A4V03_10140.
  2-Oxoglutaramate => 2-Oxoglutarate. 2-Oxoglutaramate + H2O <=> 2-Oxoglutarate + Ammonia (R00269, EC 3.5.1.3). Catalysed by omega-amidase: A4V03_06335.
  L-Glutamine => D-Glucosamine 6-phosphate. L-Glutamine + D-Fructose 6-phosphate <=> L-Glutamate + D-Glucosamine 6-phosphate (R00768, EC 2.6.1.16). Catalysed by glutamine---fructose-6-phosphate transaminase (isomerizing): A4V03_10150.
  L-Glutamine => 5-Phosphoribosylamine. 5-Phosphoribosylamine + Diphosphate + L-Glutamate <=> L-Glutamine + 5-Phospho-alpha-D-ribose 1-diphosphate + H2O (R01072, EC 2.4.2.14). Catalysed by amidophosphoribosyltransferase: A4V03_04350, A4V03_10145.
  2-Oxosuccinamate => Oxaloacetate. 2-Oxosuccinamate + H2O <=> Oxaloacetate + Ammonia (R00348, EC 3.5.1.3). Catalysed by omega-amidase: A4V03_06335.
  L-Aspartate <=> Oxaloacetate. L-Aspartate + 2-Oxoglutarate <=> Oxaloacetate + L-Glutamate (R00355, EC 2.6.1.1). Catalysed by aspartate aminotransferase: A4V03_11410, A4V03_14670.
  L-Aspartate => Oxaloacetate. L-Aspartate + H2O + Oxygen <=> Oxaloacetate + Ammonia + Hydrogen peroxide (R00357, EC 1.4.3.16). Catalysed by L-aspartate oxidase: A4V03_18315.
  L-Aspartate => L-Asparagine. ATP + L-Aspartate + Ammonia <=> AMP + Diphosphate + L-Asparagine (R00483, EC 6.3.1.1). Catalysed by aspartate--ammonia ligase: A4V03_13780.
  L-Asparagine => L-Aspartate. L-Asparagine + H2O <=> L-Aspartate + Ammonia (R00485, EC 3.5.1.1). Catalysed by L-asparaginase: A4V03_10250, A4V03_14615, A4V03_16510.
  L-Aspartate <=> L-Asparagine. ATP + L-Aspartate + L-Glutamine + H2O <=> AMP + Diphosphate + L-Asparagine + L-Glutamate (R00578, EC 6.3.5.4). Catalysed by asparagine synthase (glutamine-hydrolysing): asnB (A4V03_10165).
  L-Aspartate => N6-(1,2-Dicarboxyethyl)-AMP. GTP + IMP + L-Aspartate <=> GDP + Orthophosphate + N6-(1,2-Dicarboxyethyl)-AMP (R01135, EC 6.3.4.4). Catalysed by adenylosuccinate synthase: A4V03_12825.
  N6-(1,2-Dicarboxyethyl)-AMP => Fumarate. N6-(1,2-Dicarboxyethyl)-AMP <=> Fumarate + AMP (R01083, EC 4.3.2.2). Catalysed by adenylosuccinate lyase: A4V03_01350.
  L-Aspartate => N-Carbamoyl-L-aspartate. Carbamoyl phosphate + L-Aspartate <=> Orthophosphate + N-Carbamoyl-L-aspartate (R01397, EC 2.1.3.2). Catalysed by aspartate carbamoyltransferase catalytic subunit: A4V03_09115.
  L-Aspartate => N-(L-Arginino)succinate. ATP + L-Citrulline + L-Aspartate <=> AMP + Diphosphate + N-(L-Arginino)succinate (R01954, EC 6.3.4.5). Catalysed by argininosuccinate synthase: A4V03_00830.
  N-(L-Arginino)succinate => Fumarate. N-(L-Arginino)succinate <=> Fumarate + L-Arginine (R01086, EC 4.3.2.1). Catalysed by argininosuccinate lyase: A4V03_00775.
